Pyridoxal 5'-phosphate salvage in Streptomyces klenkii

Class: Cofactor metabolism. Proteins placed by automatic annotation (unreviewed entries).

Sub-pathway: pyridoxal 5'-phosphate from pyridoxine 5'-phosphate
Step 1 of 1: pyridoxal 5'-phosphate synthase (EC 1.4.3.5). Genes: pdxH (D7231_20780, A0A3B0BB58)
  pyridoxine 5'-phosphate + O2 = pyridoxal 5'-phosphate + H2O2 [RHEA:15149]
  pyridoxamine 5'-phosphate + O2 + H2O = pyridoxal 5'-phosphate + H2O2 + NH4(+) [RHEA:15817]
